Organism: Homo sapiens

Components:
GMFG (Glia maturation factor gamma, UniProt O60234)
GMFB (Glia maturation factor beta, UniProt P60983)
VAT1 (NADPH-dependent quinone oxidoreductase VAT1, UniProt Q99536)
FN3K (Fructosamine-3-kinase, UniProt Q9H479)

hu.MAP: huMAP3_04032.1
Evidence: machine learning method evidence used in automatic assertion (ECO:0008004)

Complex: Predicted complex FN3K-GMFB-GMFG-VAT1
Complex Portal accession: CPX-14428